# 23 > 5 > 1 > 2 > 4

Organism: Solanum tuberosum
Source: MapMan bin assignment (Mercator4 v7, UniTato)

Genes assigned to this bin (1):
- Soltu.DM.04G022880

Identifier: 23.5.1.2.4
Parent bin: Protein translocation > nucleus > nuclear pore complex (NPC) > inner ring
